# Nutrient uptake > phosphorus assimilation > phosphate uptake > phosphate transporter trafficking factor (PHF1)

Organism: Davidia involucrata
Source: MapMan bin assignment (PLAZA 5.0)

Genes assigned to this bin (3):
- Dinv07657
- Dinv14423
- Dinv31274

Identifier: 25.3.2.3
Parent bin: Nutrient uptake > phosphorus assimilation > phosphate uptake
